# DNA damage response > nucleotide excision repair (NER) > transcription-coupled nucleotide excision repair (TC-NER)

Organism: Micromonas commoda
Source: MapMan bin assignment (PLAZA 5.0)

DNA damage response > nucleotide excision repair (NER) > transcription-coupled nucleotide excision repair (TC-NER) > DNA repair protein (CSA) (1):
MCO02G266

DNA damage response > nucleotide excision repair (NER) > transcription-coupled nucleotide excision repair (TC-NER) > DNA repair protein (CSB/ERCC6) (1):
- MCO05G027

DNA damage response > nucleotide excision repair (NER) > transcription-coupled nucleotide excision repair (TC-NER) > DNA repair factor (UVSSA) (1):
MCO15G002

Identifier: 14.6.2
Parent bin: DNA damage response > nucleotide excision repair (NER)
Child terms with annotated genes: DNA damage response > nucleotide excision repair (NER) > transcription-coupled nucleotide excision repair (TC-NER) > DNA repair protein (CSA) (1); DNA damage response > nucleotide excision repair (NER) > transcription-coupled nucleotide excision repair (TC-NER) > DNA repair protein (CSB/ERCC6) (1); DNA damage response > nucleotide excision repair (NER) > transcription-coupled nucleotide excision repair (TC-NER) > DNA repair factor (UVSSA) (1)
